Organism: Microbacterium lemovicicum. Proteins placed by automatic annotation (unreviewed entries).

Sub-pathway: (S)-allantoin from urate
Step 1 of 3: factor independent urate hydroxylase (EC 1.7.3.3). Genes: uox (CVS47_02416, A0A3S9WCL8)
  urate + O2 + H2O = 5-hydroxyisourate + H2O2 [RHEA:21368]

Pathway: urate degradation (purine metabolism) in Microbacterium lemovicicum.
